One subsystem of Dekkera_bruxellensis (Yeast-Species-GEMs, originalModels), a genome-scale metabolic model of Brettanomyces bruxellensis: 10 reactions and 14 genes.

1. cystathionine gamma-synthase, EC 2.5.1.48
   L-cysteine + O-acetyl-L-homoserine → acetate + H+ + L-cystathionine  (cytoplasm)
   Genes: STR2 [YJR130C]
   KEGG R03217; MetaNetX MNXR95637

2. cystathionine b-lyase, EC 4.4.1.8
   H2O + L-cystathionine → ammonium + L-homocysteine + pyruvate  (cytoplasm)
   Genes: STR3 [A0A3F2Y3Z8_DEKBR]
   MetaNetX MNXR96469

3. 5-methyltetrahydropteroyltriglutamate-homocysteine S-methyltransferase, EC 2.1.1.14
   5-methyltetrahydropteroyltri-L-glutamic acid + L-homocysteine → L-methionine + tetrahydropteroyltri-L-glutamic acid  (cytoplasm)
   Genes: MET6 [A0A3F2Y7B9_DEKBR]
   KEGG R04405; MetaNetX MNXR101555

4. methionyl-tRNA synthetase, EC 6.1.1.10
   ATP + L-methionine + tRNA(Met) → AMP + diphosphate + Met-tRNA(Met)  (cytoplasm)
   Genes: MES1 [A0A3F2Y5P8_DEKBR]
   KEGG R03659; MetaNetX MNXR101488

5. methionine synthase, EC 2.1.1.14
   5-methyltetrahydrofolate + L-homocysteine → H+ + L-methionine + THF  (cytoplasm)
   Genes: MET6 [A0A3F2Y7B9_DEKBR]
   KEGG R00946; MetaNetX MNXR101481

6. O-succinylhomoserine lyase (L-cysteine), EC 4.4.1.1
   L-cysteine + O-succinyl-L-homoserine ⇌ H+ + L-cystathionine + succinate  (cytoplasm)
   Genes: YLL058W or YML082W [A0A3F2Y910_DEKBR]
   KEGG R03260; MetaNetX MNXR104380

7. methionyl-tRNA synthetase, EC 6.1.1.10
   ATP + L-methionine + tRNA(Met) → AMP + diphosphate + Met-tRNA(Met)  (mitochondrion)
   Genes: MSM1 [A0A3F2XX85_DEKBR]
   KEGG R03659; MetaNetX MNXR101488

8. sulfate adenylyltransferase, EC 2.7.7.4
   ATP + H+ + sulphate → 5'-adenylyl sulfate + diphosphate  (cytoplasm)
   Genes: MET3 [A0A3F2Y0G5_DEKBR]
   KEGG R00529; MetaNetX MNXR104240

9. thioredoxin reductase (NADPH), EC 1.8.1.9
   H+ + NADPH + TRX1 disulphide → NADP(+) + TRX1  (cytoplasm)
   Genes: (TRR1 [YDR353W] and TRX2 [A0A3F2Y9W2_DEKBR]) or (TRR1 [YDR353W] and TRX1 [YLR043C]) or TRR1 [YDR353W]
   KEGG R02016; MetaNetX MNXR104766

10. thioredoxin reductase (NADPH), EC 1.8.1.7, 1.8.1.9
   H+ + NADPH + TRX1 disulphide → NADP(+) + TRX1  (mitochondrion)
   Genes: (TRX3 [A0A3F2Y1W1_DEKBR] and TRR2 [A0A3F2Y6J9_DEKBR]) or (TRX3 [A0A3F2Y1W1_DEKBR] and GLR1 [Dekkera_bruxellensis@Seq_4051])
   KEGG R02016; MetaNetX MNXR104766

Genes: MET6, STR3, STR2, MES1, MSM1, YLL058W, YML082W, MET3, TRR1, TRX2, TRX1, TRX3, TRR2, GLR1

Subsystem: Selenocompound metabolism